Methionine and cysteine metabolism in Leuconostoc citreum LBAE E16
Subsystem of AGORA2 Leuconostoc citreum LBAE E16, a genome-scale metabolic model of Leuconostoc citreum LBAE E16, version 2.01. It holds 15 reactions and 9 genes.
Reactions are grouped by the subsystem they have in other AGORA2 strains.

1. O-Acetyl-L-homoserine acetate-lyase (AHSERL3), EC 2.5.1.49
   O-Acetyl-L-homoserine + Reduced thioredoxin + thiosulfate(2-) <=> Acetate + proton + L-homocysteine + Sulfite + Oxidized thioredoxin  (cytoplasm)
   Genes: LEUCOE16_RS00695
   MetaNetX MNXR93985

2. homocysteine S-methyltransferase (HCYSMT), EC 2.1.1.10
   S-Adenosyl-L-methionine + L-homocysteine => S-Adenosyl-L-homocysteine + proton + L-methionine  (cytoplasm)
   Genes: LEUCOE16_RS04925
   MetaNetX MNXR2929

3. S-adenosylhomocysteine nucleosidase reversible (AHCYSNS_r), EC 3.2.2.9
   S-Adenosyl-L-homocysteine + Water <=> Adenine + S-Ribosyl-L-homocysteine  (cytoplasm)
   Genes: LEUCOE16_RS06865 and LEUCOE16_RS06865
   MetaNetX MNXR579

4. S-ribosylhomocysteine cleavage enzyme (RHCCE), EC 4.4.1.21
   S-Ribosyl-L-homocysteine => 4,5-dihydroxy-2,3-pentanedione + L-homocysteine  (cytoplasm)
   Genes: LEUCOE16_RS00680
   MetaNetX MNXR4623

5. Homocysteine Methyltransferase (HCYSMT2), EC 2.1.1.10
   L-homocysteine + S-Methyl-L-methionine => proton + 2 L-methionine  (cytoplasm)
   Genes: LEUCOE16_RS04925
   MetaNetX MNXR2930

6. Methionine Adenosyltransferase (METAT), EC 2.5.1.6
   ATP + Water + L-methionine => S-Adenosyl-L-methionine + hydrogenphosphate + Diphosphate  (cytoplasm)
   Genes: LEUCOE16_RS00130
   Rhea 21083; KEGG R00177; MetaNetX MNXR101407

7. L-methionine-S-oxide reductase, reversible (METSOXR1r), EC 1.8.4.13, 1.8.4.14
   L-Methionine Sulfoxide + Reduced thioredoxin <=> Water + L-methionine + Oxidized thioredoxin  (cytoplasm)
   Genes: LEUCOE16_RS04150
   MetaNetX MNXR83306

8. Cysteine Desulfhydrase (CYSDS), EC 4.4.1.1
   L-cysteine + Water => Hydrogen sulfide + Ammonium + Pyruvate  (cytoplasm)
   Genes: LEUCOE16_RS00690
   MetaNetX MNXR82085

9. O-acetylhomoserine (thiol)-lyase (AHSERL2), EC 2.5.1.49
   O-Acetyl-L-homoserine + Hydrogen sulfide => Acetate + proton + L-homocysteine  (cytoplasm)
   Genes: LEUCOE16_RS00695
   MetaNetX MNXR30666

10. homoserine O-succinyltransferase (HSST), EC 2.3.1.46
   L-homoserine + Succinyl-CoA => Coenzyme A + O-Succinyl-L-homoserine  (cytoplasm)
   Genes: LEUCOE16_RS00700
   MetaNetX MNXR3051

11. O-succinylhomoserine lyase reversible (SHSL1r), EC 4.2.99.9
   L-cysteine + O-Succinyl-L-homoserine <=> L-cystathionine + proton + Succinate  (cytoplasm)
   Genes: LEUCOE16_RS00695
   MetaNetX MNXR15065

12. cystathionine b-lyase (CYSTL), EC 4.4.1.8
   L-cystathionine + Water => L-homocysteine + Ammonium + Pyruvate  (cytoplasm)
   Genes: LEUCOE16_RS00690
   MetaNetX MNXR93712

13. O-succinylhomoserine lyase (elimination), reversible (SHSL4r), EC 4.2.99.9
   Water + O-Succinyl-L-homoserine <=> 2-Oxobutanoate + proton + Ammonium + Succinate  (cytoplasm)
   Genes: LEUCOE16_RS00695
   MetaNetX MNXR84197

14. O-Acetyl-L-homoserine succinate-lyase (adding cysteine) (METB1), EC 2.5.1.48
   O-Acetyl-L-homoserine + L-cysteine => Acetate + L-cystathionine + proton  (cytoplasm)
   Genes: LEUCOE16_RS00695
   MetaNetX MNXR79604

15. 2-keto-4-methylthiobutyrate transamination (UNK3), EC 2.6.1.5, 2.6.1.57
   2-keto-4-methylthiobutyrate + L-glutamate => 2-Oxoglutarate + L-methionine  (cytoplasm)
   Genes: LEUCOE16_RS08525
   KEGG R07396; MetaNetX MNXR95923

Genes: LEUCOE16_RS06865, LEUCOE16_RS00695, LEUCOE16_RS00690, LEUCOE16_RS04925, LEUCOE16_RS00700, LEUCOE16_RS00130, LEUCOE16_RS04150, LEUCOE16_RS00680, LEUCOE16_RS08525